Organism: Ancylostoma duodenale. Proteins placed by automatic annotation (unreviewed entries).

Sub-pathway: NAD(+) from deamido-NAD(+) (L-Gln route)
Step 1 of 1: NAD(+) synthase (glutamine-hydrolyzing) (EC 6.3.5.1). Genes: ANCDUO_08882 (A0A0C2GI83)
  deamido-NAD(+) + L-glutamine + ATP + H2O = L-glutamate + AMP + diphosphate + NAD(+) + H(+) [RHEA:24384]

Sub-pathway: nicotinamide D-ribonucleotide from 5-phospho-alpha-D-ribose 1-diphosphate and nicotinamide
Step 1 of 1: nicotinamide phosphoribosyltransferase (EC 2.4.2.12). Genes: ANCDUO_13646 (A0A0C2G5B3)
  beta-nicotinamide D-ribonucleotide + diphosphate = 5-phospho-alpha-D-ribose 1-diphosphate + nicotinamide + H(+) [RHEA:16149]

Sub-pathway: nicotinate D-ribonucleotide from nicotinate
Step 1 of 1: nicotinate phosphoribosyltransferase (EC 6.3.4.21). Genes: ANCDUO_00585 (A0A0C2H5F7)
  5-phospho-alpha-D-ribose 1-diphosphate + nicotinate + ATP + H2O = nicotinate beta-D-ribonucleotide + ADP + phosphate + diphosphate [RHEA:36163]

Not placed at a step:
Other members. Genes: ANCDUO_23282 (A0A0C2BS34)

Pathway: NAD(+) biosynthesis (cofactor biosynthesis) in Ancylostoma duodenale.
